A KEGG organism pathway
Organism: Bacillus albus (Prokaryotes > Bacteria > Bacilli > Bacillus)
The steps and any description are KEGG's general ones. This genome's genes are matched to them by orthology.

[Reactions]
- UDP-alpha-D-galactose <=> UDP-glucose. UDP-glucose <=> UDP-alpha-D-galactose (R00291, EC 5.1.3.2). Catalysed by UDP-glucose 4-epimerase: QRY64_03920, galE (QRY64_29080), galE (QRY64_29085), galE (QRY64_30020).
- D-Tagatose 6-phosphate <=> D-Tagatose 1,6-bisphosphate. D-Tagatose 6-phosphate + ATP <=> D-Tagatose 1,6-bisphosphate + ADP (R03236, EC 2.7.1.11). Catalysed by 6-phosphofructokinase 1: pfkA (QRY64_25905).
- D-Tagatose 6-phosphate <=> D-Tagatose 1,6-bisphosphate. CTP + D-Tagatose 6-phosphate <=> CDP + D-Tagatose 1,6-bisphosphate (R03237, EC 2.7.1.11). Catalysed by 6-phosphofructokinase 1: pfkA.
- D-Tagatose 6-phosphate <=> D-Tagatose 1,6-bisphosphate. UTP + D-Tagatose 6-phosphate <=> UDP + D-Tagatose 1,6-bisphosphate (R03238, EC 2.7.1.11). Catalysed by 6-phosphofructokinase 1: pfkA.
- D-Tagatose 6-phosphate <=> D-Tagatose 1,6-bisphosphate. ITP + D-Tagatose 6-phosphate <=> IDP + D-Tagatose 1,6-bisphosphate (R03239, EC 2.7.1.11). Catalysed by 6-phosphofructokinase 1: pfkA.
- alpha-D-Glucose <=> alpha-D-Glucose 6-phosphate. ATP + alpha-D-Glucose <=> ADP + alpha-D-Glucose 6-phosphate (R01786, EC 2.7.1.2). Catalysed by glucokinase: glcK (QRY64_24235).
- Sucrose => D-Glucose + D-Fructose. Sucrose + H2O <=> D-Fructose + D-Glucose (R00801, EC 3.2.1.10, 3.2.1.20, 3.2.1.26). Catalysed by oligo-1,6-glucosidase: malL (QRY64_22980); alpha-glucosidase: QRY64_04460; beta-fructofuranosidase: QRY64_06220.
- Raffinose => Melibiose. Raffinose + H2O <=> Melibiose + D-Fructose (R02410, EC 3.2.1.26). Catalysed by beta-fructofuranosidase: QRY64_06220.
- Stachyose => D-Gal alpha 1->6D-Gal alpha 1->6D-Glucose. Stachyose + H2O <=> D-Gal alpha 1->6D-Gal alpha 1->6D-Glucose + D-Fructose (R03635, EC 3.2.1.26). Catalysed by beta-fructofuranosidase: QRY64_06220.
- D-Glucose 1-phosphate <=> UDP-glucose. UTP + D-Glucose 1-phosphate <=> Diphosphate + UDP-glucose (R00289, EC 2.7.7.9). Catalysed by UTP--glucose-1-phosphate uridylyltransferase: galU (QRY64_27545), bpsC (QRY64_29135).
- D-Glucose 1-phosphate <=> alpha-D-Glucose 6-phosphate (R00959, EC 5.4.2.2). Catalysed by phosphoglucomutase: QRY64_27550.

This pathway is Galactose metabolism - Bacillus albus.
KEGG pathway balu00052
Class: Metabolism > Carbohydrate metabolism
